MapMan bin: RNA biosynthesis > transcriptional regulation > transcriptional co-activator (P15)
Species: Triticum turgidum
Database: MapMan bin assignment (PLAZA 5.0)
Identifier: 15.5.53
Parent bin: RNA biosynthesis > transcriptional regulation

Genes assigned to this bin (4):
TRITD3Bv1G148330, TRITD3Bv1G151020, TRITD5Av1G173210, TRITD5Bv1G164410
